AGORA2 Prevotella multiformis DSM 16608: Vitamin B12 metabolism
Organism: Prevotella multiformis DSM 16608
6 reactions.
Reactions are grouped by the subsystem they have in other AGORA2 strains.

1. Cobinamide adenyltransferase (CBIAT), EC 2.5.1.17
   ATP + Cobinamide + H+ <=> Adenosyl cobinamide + triphosphate(5-)  (cytoplasm)

2. Adenosyl cobinamide kinase (ADOCBIK), EC 2.7.1.156
   Adenosyl cobinamide + ATP => Adenosyl cobinamide phosphate + ADP + H+  (cytoplasm)

3. Adenosyl cobinamide phosphate guanyltransferase (ACBIPGT), EC 2.7.1.156
   Adenosyl cobinamide phosphate + GTP + H+ => Adenosine-GDP-cobinamide + Diphosphate  (cytoplasm)

4. Adenosylcobalamin 5-phosphate synthase (ADOCBLS), EC 3.1.3.73
   Adenosine-GDP-cobinamide + N1-(alpha-D-ribosyl)-5,6-dimethylbenzimidazole => Adenosylcobalamin + GMP + H+  (cytoplasm)

5. Oxygen Independent coproporphyrinogen-III oxidase (CPPPGO2), EC 1.3.99.22
   2 S-Adenosyl-L-methionine + Coproporphyrinogen III => 2 CO2 + 2 5-Deoxyadenosine + 2 L-methionine + Protoporphyrinogen IX  (cytoplasm)

6. alpha-ribazole 5-phosphate phosphatase (RZ5PP), EC 3.1.3.-
   N1-(5-Phospho-alpha-D-ribosyl)-5,6-dimethylbenzimidazole + H2O => phosphate + N1-(alpha-D-ribosyl)-5,6-dimethylbenzimidazole  (cytoplasm)